Pathway: RNA degradation - Streptomyces albidicamelliae
KEGG pathway sabd03018
Organism: Streptomyces albidicamelliae (Prokaryotes > Bacteria > Actinomycetota > Streptomyces)
Derived from the reference map by orthology, which does not show that the pathway is active here.
Only part of this genome's gene assignments is listed here.
Class: Genetic Information Processing > Folding, sorting and degradation

[Genes]
N8I86_27670: polyribonucleotide nucleotidyltransferase [K00962; EC 2.7.7.8]
eno (N8I86_22855): enolase 1/2/3 [K01689; EC 4.2.1.11]
rho (N8I86_05365): transcription termination factor Rho [K03628]
rho (N8I86_25805): transcription termination factor Rho [K03628]
N8I86_35415: ATP-dependent DNA helicase [K03654; EC 5.6.2.4]
dnaK (N8I86_00765): molecular chaperone DnaK [K04043]
dnaK (N8I86_20455): molecular chaperone DnaK [K04043]
dnaK (N8I86_30595): molecular chaperone DnaK [K04043]
groL (N8I86_21420): chaperonin GroEL [K04077; EC 5.6.1.7]
groL (N8I86_23050): chaperonin GroEL [K04077; EC 5.6.1.7]
ppk2 (N8I86_01340): polyphosphate kinase [K22468; EC 2.7.4.34]
